Fatty acid biosynthesis in Peptoniphilus faecalis

Class: Lipid metabolism. Proteins placed by automatic annotation (unreviewed entries).

Member: 3-oxoacyl-[acyl-carrier-protein] reductase (EC 1.1.1.100). Genes: fabG (HKO22_09120, A0A848RL56)
  a (3R)-hydroxyacyl-[ACP] + NADP(+) = a 3-oxoacyl-[ACP] + NADPH + H(+) [RHEA:17397]
Member: beta-ketoacyl-[acyl-carrier-protein] synthase I (EC 2.3.1.41); beta-ketoacyl-[acyl-carrier-protein] synthase II (EC 2.3.1.179). Genes: fabF (HKO22_09125, A0A848R992)
  a fatty acyl-[ACP] + malonyl-[ACP] + H(+) = a 3-oxoacyl-[ACP] + holo-[ACP] + CO2 [RHEA:22836]
  (9Z)-hexadecenoyl-[ACP] + malonyl-[ACP] + H(+) = 3-oxo-(11Z)-octadecenoyl-[ACP] + holo-[ACP] + CO2 [RHEA:55040]
Other members. Genes: accB (HKO22_09080, A0A848RDD7), acpP (HKO22_09075, A0ACD6AYS1), acpP (HKO22_02490, A0ACD6AZ30)
